Carbon fixation pathways in prokaryotes - Phaeobacter inhibens DSM 17395
KEGG pathway pga00720
Organism: Phaeobacter inhibens DSM 17395 (Prokaryotes > Bacteria > Alphaproteobacteria > Phaeobacter)
Genes are placed on KEGG's reference pathway by orthology. The organism may not use every step.
Class: Metabolism > Energy metabolism

Carbon fixation is an important pathway for autotrophs living in various environments. Plants and cyanobacteria fix CO2 as organic compounds using solar energy mainly by the reductive pentose phosphate cycle (also called Calvin cycle, Calvin-Benson cycle, or Calvin-Benson-Bassham cycle). There are, at least, five additional carbon fixation pathways known to exist in autotrophic bacteria and archaea, which differ in reducing compounds, energy source, and oxygen sensitivity of enzymes. (i) The reductive citric acid cycle (Arnon-Buchanan cycle) is found in microaerophiles and anaerobes, such as green sulfur bacteria. In one complete turn of this cycle, four molecules of CO2 are fixed by the enzymes that are sensitive to oxygen, resulting in the production of one molecule of oxaloacetate, which is itself an intermediate of the cycle. (ii) The reductive acetyl-CoA pathway (Wood-Ljungdahl pathway) is found in strictly anaerobic bacteria and archaea (Proteobacteria, Planctomycetes, Spirochaetes, and Euryarchaeota), some of which are methane-forming. A bifunctional enzyme, carbon monoxide dehydrogenase/acetyl-CoA synthase, catalyzes the reactions from CO2 to CO and from CO2 to a methyl group, and then to generate acetyl-CoA. (iii) The 3-hydroxypropionate bicycle is found in some green non-sulphur bacteria of the family Chloroflexaceae. In one complete turn of this bicycle, three molecules of bicarbonate are converted into one molecule of pyruvate. In addition, this bicycle provides the secondary benefit of useful intermediates for biosynthesis: acetyl-CoA, glyoxylate, and succinyl-CoA. (iv) The hydroxypropionate-hydroxybutyrate cycle is found in aerobic Crenarchaeota, Acidianus, Metallosphaera, and Sulfolobales. Some of the intermediates and the carboxylation reactions are the same as in the 3-hydroxypropionate bicycle. One complete turn of this cycle generates two molecules of acetyl-CoA, one of which is reutilized in the the cycle and the other is removed for cell material biosynthesis. (v) The dicarboxylate-hydroxybutyrate cycle was named after its intermediates: succinate (a kind of dicarboxylate) and hydroxybutyrate. This cycle has been found only in Ignicoccus hospitals, a strictly anaerobic hyperthermophilic archaea. Recent genome study suggests that this cycle may exist in Desulfurococcales (to which Ignicoccus belongs) and Thermoproteales (a taxon close to the origin of archaea). The first half of the cycle, from acetyl-CoA to succinate-CoA, corresponds to the reductive citric acid cycle and the latter half of the cycle, from succinate-CoA to two molecules of acetyl-CoA, corresponds to the hydroxypropionate-hydroxybutyrate cycle.

Phosphate acetyltransferase-acetate kinase pathway, acetyl-CoA => acetate (module M00579, complete in this genome):
1) Acetyl-CoA <=> Acetyl phosphate. Acetyl-CoA + Orthophosphate <=> CoA + Acetyl phosphate (R00230, EC 2.3.1.8). Catalysed by phosphate acetyltransferase: PGA1_c28850.
2) Acetyl phosphate <=> Acetate. ATP + Acetate <=> ADP + Acetyl phosphate (R00315, EC 2.7.2.1). Catalysed by acetate kinase: ackA (PGA1_c28840).

Reductive citrate cycle (Arnon-Buchanan cycle) (module M00173, partly present):
1) Acetyl-CoA => Pyruvate. Reaction R01196 or R10866. No gene is listed for this step.
2) Pyruvate => Phosphoenolpyruvate. ATP + Pyruvate + Orthophosphate <=> AMP + Phosphoenolpyruvate + Diphosphate (R00206, EC 2.7.9.1). Catalysed by pyruvate, orthophosphate dikinase: ppdK (PGA1_c06510).
3) Phosphoenolpyruvate => Oxaloacetate. Reaction R00345. No gene is listed for this step.
- Alternative to steps 2-3: Pyruvate => Oxaloacetate. ATP + Pyruvate + HCO3- <=> ADP + Orthophosphate + Oxaloacetate (R00344, EC 6.4.1.1). Catalysed by pyruvate carboxylase: pyc (PGA1_c09420).
4) Oxaloacetate => (S)-Malate. (S)-Malate + NAD+ <=> Oxaloacetate + NADH + H+ (R00342, EC 1.1.1.37). Catalysed by malate dehydrogenase: mdh (PGA1_c03650).
5) (S)-Malate <=> Fumarate. (S)-Malate <=> Fumarate + H2O (R01082, EC 4.2.1.2). Catalysed by fumarate hydratase, class II: fumC (PGA1_c13520).
6) Fumarate <=> Succinate. Quinone + Succinate <=> Hydroquinone + Fumarate (R02164, EC 1.3.5.1). Catalysed by succinate dehydrogenase flavoprotein subunit: sdhA (PGA1_c03760); succinate dehydrogenase iron-sulfur subunit: sdhB (PGA1_c03780); succinate dehydrogenase cytochrome b subunit: sdhC (PGA1_c03740); succinate dehydrogenase membrane anchor subunit: sdhD (PGA1_c03750).
7) Succinate => Succinyl-CoA. ATP + Succinate + CoA <=> ADP + Orthophosphate + Succinyl-CoA (R00405, EC 6.2.1.5). Catalysed by succinyl-CoA synthetase alpha subunit: sucD (PGA1_c03610); succinyl-CoA synthetase beta subunit: sucC (PGA1_c03630).
8) Succinyl-CoA => 2-Oxoglutarate. Reaction R01197. No gene is listed for this step.
9) 2-Oxoglutarate => Isocitrate. Isocitrate + NADP+ <=> 2-Oxoglutarate + CO2 + NADPH + H+ (R00267, EC 1.1.1.42). Catalysed by isocitrate dehydrogenase: icd (PGA1_c28340).
10) Isocitrate => cis-Aconitate. Isocitrate <=> cis-Aconitate + H2O (R01900, EC 4.2.1.3). Catalysed by aconitate hydratase A / 2-methylisocitrate dehydratase: acnA (PGA1_c18830).
11) cis-Aconitate => Citrate. Citrate <=> cis-Aconitate + H2O (R01325, EC 4.2.1.3). Catalysed by aconitate hydratase A / 2-methylisocitrate dehydratase: acnA.
12) Citrate => (3S)-Citryl-CoA. Reaction R01322. No gene is listed for this step.
13) (3S)-Citryl-CoA => Oxaloacetate + Acetyl-CoA. Reaction R00354. No gene is listed for this step.

Further reactions:
- Acetyl-CoA => Malonyl-CoA. ATP + Acetyl-CoA + HCO3- <=> ADP + Orthophosphate + Malonyl-CoA (R00742, EC 6.4.1.2). Catalysed by acetyl-CoA carboxylase, biotin carboxylase subunit: accC (PGA1_c12600); acetyl-CoA carboxylase carboxyl transferase subunit alpha: accA (PGA1_c30540); acetyl-CoA carboxylase carboxyl transferase subunit beta: accD (PGA1_c31690); acetyl-CoA carboxylase biotin carboxyl carrier protein: accB (PGA1_c12610).
- (S)-Methylmalonyl-CoA => (R)-Methylmalonyl-CoA. (R)-Methylmalonyl-CoA <=> (S)-Methylmalonyl-CoA (R02765, EC 5.1.99.1). Catalysed by methylmalonyl-CoA/ethylmalonyl-CoA epimerase: PGA1_c24490.
- (R)-Methylmalonyl-CoA <=> Succinyl-CoA (R00833, EC 5.4.99.2). Catalysed by methylmalonyl-CoA mutase: bhbA (PGA1_c21510).
- L-Malyl-CoA <=> Acetyl-CoA + Glyoxylate (R00473, EC 4.1.3.24). Catalysed by malyl-CoA/(S)-citramalyl-CoA lyase: PGA1_c30490.
- Propanoyl-CoA => L-erythro-3-Methylmalyl-CoA. Propanoyl-CoA + Glyoxylate <=> L-erythro-3-Methylmalyl-CoA (R00934, EC 4.1.3.24). Catalysed by malyl-CoA/(S)-citramalyl-CoA lyase: PGA1_c30490.
- L-erythro-3-Methylmalyl-CoA => 2-Methylfumaryl-CoA. L-erythro-3-Methylmalyl-CoA <=> 2-Methylfumaryl-CoA + H2O (R05076, EC 4.2.1.148). Catalysed by 2-methylfumaryl-CoA hydratase: PGA1_c03710.
- (3S)-Citramalyl-CoA <=> Acetyl-CoA + Pyruvate (R00237, EC 4.1.3.25). Catalysed by malyl-CoA/(S)-citramalyl-CoA lyase: PGA1_c30490.
- Acetoacetyl-CoA => Acetyl-CoA. 2 Acetyl-CoA <=> CoA + Acetoacetyl-CoA (R00238, EC 2.3.1.9). Catalysed by acetyl-CoA C-acetyltransferase: phaA (PGA1_c03400), fadA2 (PGA1_c12030), PGA1_c33180, phbA (PGA1_c34350).
- Formate + Tetrahydrofolate => 10-Formyltetrahydrofolate. Tetrahydrofolate + Formate + ATP <=> ADP + Orthophosphate + 10-Formyltetrahydrofolate (R00943, EC 6.3.4.3). Catalysed by formate--tetrahydrofolate ligase: fhs (PGA1_c05990).
- 10-Formyltetrahydrofolate => 5,10-Methenyltetrahydrofolate. 5,10-Methenyltetrahydrofolate + H2O <=> 10-Formyltetrahydrofolate + H+ (R01655, EC 3.5.4.9). Catalysed by methylenetetrahydrofolate dehydrogenase (NADP+) / methenyltetrahydrofolate cyclohydrolase: folD (PGA1_c06010).
- 5,10-Methenyltetrahydrofolate => 5,10-Methylenetetrahydrofolate. 5,10-Methylenetetrahydrofolate + NADP+ <=> 5,10-Methenyltetrahydrofolate + NADPH (R01220, EC 1.5.1.5). Catalysed by methylenetetrahydrofolate dehydrogenase (NADP+) / methenyltetrahydrofolate cyclohydrolase: folD.
- 5,10-Methylenetetrahydrofolate => 5-Methyltetrahydrofolate. 5-Methyltetrahydrofolate + NAD+ <=> 5,10-Methylenetetrahydrofolate + NADH + H+ (R07168, EC 1.5.1.54). Catalysed by methylenetetrahydrofolate reductase (NADH): metF (PGA1_c11700), PGA1_c16050.
- Acetate => Acetyl-CoA. ATP + Acetate + CoA <=> AMP + Diphosphate + Acetyl-CoA (R00235, EC 6.2.1.1). Catalysed by acetyl-CoA synthetase: acsA (PGA1_c10300), acs (PGA1_c12950).

Modules complete in this genome:
- Phosphate acetyltransferase-acetate kinase pathway, acetyl-CoA => acetate (M00579)
